Heparin biosynthesis in Collichthys lucidus

Class: Glycan metabolism. Proteins placed by automatic annotation (unreviewed entries).

Member: heparosan-N-sulfate-glucuronate 5-epimerase (EC 5.1.3.17). Genes: D9C73_003638 (A0A4V6ANZ7)
  [heparosan-N-sulfate](n) = [heparan-N-sulfate](n) [RHEA:20197]
Other members. Genes: D9C73_002248 (A0A4U5U269), D9C73_020170 (A0A4U5VAU7)
